One subsystem of EMBL GEMs Kocuria salsicia G1, a genome-scale metabolic model of Kocuria salsicia G1: 20 reactions and 14 genes.
The model file names no subsystems; reactions are grouped by the subsystem or pathway that their identifiers have in BiGG, VMH, KEGG or MetaCyc, so a group may be only a fragment of its pathway.

1. Homoserine O trans acetylase, EC 2.3.1.31
   Acetyl-CoA + L-Homoserine ⇌ Coenzyme A + O Acetyl L homoserine  (cytosol)
   Genes: WP_055083185.1 or WP_083482424.1

2. O acetylhomoserine  thiol  lyase, EC 2.5.1.49
   Hydrogen sulfide + O Acetyl L homoserine → Acetate + H+ + L-Homocysteine  (cytosol)
   Genes: WP_055085687.1 or WP_083482424.1

3. Methionine synthase, EC 2.1.1.13
   5-Methyltetrahydrofolate + L-Homocysteine → H+ + L-Methionine + 5,6,7,8-Tetrahydrofolate  (cytosol)
   Genes: WP_055084256.1

4. Methionine adenosyltransferase, EC 2.5.1.6
   ATP + H2O + L-Methionine → S-Adenosyl-L-methionine + Phosphate + Diphosphate  (cytosol)
   Genes: WP_055084674.1

5. Cytosine 5 methyltransferase, EC 2.1.1.37
   S-Adenosyl-L-methionine + Cytosine ⇌ S-Adenosyl-L-homocysteine + H+ + 5-Methylcytosine  (cytosol)

6. S-adenosylhomocysteine nucleosidase, EC 3.2.2.9
   S-Adenosyl-L-homocysteine + H2O → Adenine + S-Ribosyl-L-homocysteine  (cytosol)
   Genes: WP_083482406.1

7. S-ribosylhomocysteine cleavage enzyme, EC 4.4.1.21
   S-Ribosyl-L-homocysteine → 4,5-dihydroxy-2,3-pentanedione + L-Homocysteine  (cytosol)
   Genes: WP_055083943.1

8. 4,5-dihydroxy-2,3-pentanedione cyclization (spontaneous)
   4,5-dihydroxy-2,3-pentanedione → (2R,4S)-2-methyl-2,4-dihydroxydihydrofuran-3-one  (cytosol)
   Genes: none (spontaneous)

9. (2R,4S)-2-methyl-2,3,3,4-tetrahydroxytetrahydrofuran synthesis (spontaneous)
   H2O + (2R,4S)-2-methyl-2,4-dihydroxydihydrofuran-3-one → (2R,4S)-2-methyl-2,3,3,4-tetrahydroxytetrahydrofuran  (cytosol)
   Genes: none (spontaneous)

10. Methionine oxidation (spontaneous)
   Hydrogen peroxide + L-Methionine → H2O + L-Methionine Sulfoxide  (cytosol)
   Genes: none (spontaneous)

11. L-methionine-S-oxide reductase, EC 1.8.4.14
   L-Methionine Sulfoxide + Reduced thioredoxin → H2O + L-Methionine + Oxidized thioredoxin  (cytosol)
   Genes: (WP_012397629.1 and WP_055085740.1) or (WP_055085740.1 and WP_055086112.1)

12. Methionine oxidation 2 (spontaneous)
   Hydrogen peroxide + L-Methionine → H2O + L-methionine-R-sulfoxide  (cytosol)
   Genes: none (spontaneous)

13. L-methionine-R-sulfoxide reductase, EC 1.8.4.14
   L-methionine-R-sulfoxide + Reduced thioredoxin → H2O + L-Methionine + Oxidized thioredoxin  (cytosol)
   Genes: WP_083482446.1

14. Metb1, EC 2.5.1.48
   L-Cysteine + O Acetyl L homoserine → Acetate + L-Cystathionine + H+  (cytosol)
   Genes: WP_055085687.1

15. Cystathionine g lyase, EC 4.4.1.1
   L-Cystathionine + H2O → 2-Oxobutanoate + L-Cysteine + Ammonium  (cytosol)
   Genes: WP_055084117.1 or WP_055085687.1

16. O-succinylhomoserine lyase (L-cysteine), EC 2.5.1.48
   L-Cysteine + O-Succinyl-L-homoserine → L-Cystathionine + H+ + Succinate  (cytosol)
   Genes: WP_055084117.1 or WP_055085687.1 or WP_083482424.1

17. Cystathionine b-lyase, EC 4.4.1.8
   L-Cystathionine + H2O → L-Homocysteine + Ammonium + Pyruvate  (cytosol)
   Genes: WP_055083119.1 or WP_055083237.1 or WP_055084117.1 or WP_055085687.1

18. Homoserine O-succinyltransferase, EC 2.3.1.46
   L-Homoserine + Succinyl-CoA → Coenzyme A + O-Succinyl-L-homoserine  (cytosol)

19. O-succinylhomoserine lyase (H2S), EC 2.5.1.48
   Hydrogen sulfide + O-Succinyl-L-homoserine → H+ + L-Homocysteine + Succinate  (cytosol)
   Genes: WP_055084117.1 or WP_055085687.1 or WP_083482424.1

20. O succinylhomoserine lyase  elimination   reversible, EC 4.2.99.9
   H2O + O-Succinyl-L-homoserine → 2-Oxobutanoate + H+ + Ammonium + Succinate  (cytosol)
   Genes: WP_055084117.1 or WP_055085687.1

Genes: WP_083482406.1, WP_055085687.1, WP_083482424.1, WP_055084117.1, WP_055083119.1, WP_055083237.1, WP_055083185.1, WP_055084674.1, WP_055084256.1, WP_012397629.1, WP_055085740.1, WP_055086112.1, WP_083482446.1, WP_055083943.1

Subsystem: Methionine Metabolism